Organism: Ostreococcus lucimarinus
Source: OlucimarinusCyc enzyme list, placed on PMN pathways by enzyme name (computationally predicted pathway/genome database)

Reaction steps:
1. S-adenosyl-L-methionine + a thiol => S-adenosyl-L-homocysteine + a methyl thioether + H+ (EC 2.1.1.9)
   enzyme: thiol S-methyltransferase, encoded by EUGENE.0300010129
2. S-adenosyl-L-methionine + thiocyanate => methyl thiocyanate + S-adenosyl-L-homocysteine (EC 2.1.1)
   enzyme: thiocyanate methyltransferase, encoded by EUGENE.0300010129

Genes (1): EUGENE.0300010129

The pathway described above is: sulfur volatiles biosynthesis

Identifier: PWY-6736
Synonyms: biosynthesis of sulphur volatiles
Pathway class: Metabolic Clusters; Sulfur Compound Metabolism
Linked pathways: thiocyanate -> glucosinolate activation
Evidence in the reference record: experimental
References: PMID 12369626

Summary (from the reference record of this pathway):
Glucosinolates are substituted β-thioglucoside N-hydroxysulfates, formed by certain plants from any one of eight amino acids, namely, alanine, valine, leucine, isoleucine, phenylalanine, methionine, tyrosine and tryptophan. Over 115 naturally occurring glucosinolates have been identified [PMID 18458837]. Much of the diversity amongst glucosinolates arises from the addition of different sized alkyl groups to the side chain of the amino acids, principally valine, phenylalanine and methionine. Glucosinolates are found prominently in the order Brassicaceae, which includes cabbage, mustard, oilseed rape, broccoli, and the model plant Arabidopsis, and are responsible for the typical sharp taste and odor of these plants. The glucosinolates are hydrolyzed by the plant to compounds that are toxic to herbivores, and play an important role in plant defense. The hydrolysis of is catalyzed by myrosinases (b-thioglucoside glucohydrolase, EC 3.2.1.147 ), enzymes that are physically segregated from glucosinolates within the intact plant in specialized ''myrosin'' cells, and are brought into contact by tissue damage. The products of the myrosinase reaction are unstable aglycons, thiohydroximate-O-sulfates, that decompose to different types of products, depending on the chemical nature of the side chain of the parent glucosinolate and the conditions of hydrolysis. Products include nitriles, isothiocyanates, thiocyanates, oxazolidine-2-thiones, and epithionitriles. Glucosinolates with an aliphatic side chain are generally hydrolyzed to yield isothiocyanates at a neutral pH. However, acidic pH or the presence of Fe2+ ions favors the production of nitriles. In some plants, additional proteins are involved in glucosinolate hydrolysis. For example, it has been shown that the presence of an epithiospecifier protein (ESP) results in conversion of thiohydroximate-O-sulfates to bioactive nitriles or epithionitriles [PMID 11752388]. If the parent glucosinolate possessed a terminal alkene group, epithionitriles are formed (by transfer of the sulfur atom from the basic glucosinolate backbone to the terminal alkene residue of the side chain), whereas other glucosinolates are converted to simple nitriles. The protein appears to have no catalytic activity in the absence of myrosinase [PMID 4130022, 11752388, 15845404]. In the absence of ESP, as in some Capparales species, isothiocynates are the only breakdown products [PMID 11752388]. About this pathway : The hydrolysis products of glucosinolates are methylated to volatile sulfur compounds by five distinct isoforms of thiol methyltransferases (TMT) in Brassica oleracea. The produced sulfur volatiles play a role in anti-insect and anti-pathogen activities. The expression pattern of TMT's in cabbage correlated with the glucosinolate accumulation. These TMT's possess the methyltransferase signature in their sequence but had distinct functions from them [PMID 12369626].
